Urea degradation in Algoriphagus aquimarinus

Class: Nitrogen metabolism. Proteins placed by automatic annotation (unreviewed entries).

Sub-pathway: CO(2) and NH(3) from urea (urease route)
Step 1 of 1: urease (EC 3.5.1.5). Genes: ureA (SAMN04489723_11460, A0A1I1BJ13), ureB (SAMN04489723_11461, A0A1I1BJQ9), ureC (SAMN04489723_11462, A0A1I1BJS1)
  urea + 2 H2O + H(+) = hydrogencarbonate + 2 NH4(+) [RHEA:20557]
